Cell Envelope Biosynthesis in Peptococcus niger DSM 20475
Subsystem of EMBL GEMs Peptococcus niger DSM 20475, a genome-scale metabolic model of Peptococcus niger DSM 20475. It holds 87 reactions and 27 genes.
The model file names no subsystems; reactions are grouped by the subsystem or pathway that their identifiers have in BiGG, VMH, KEGG or MetaCyc, so a group may be only a fragment of its pathway.

1. 3-oxoacyl-[acyl-carrier-protein] reductase (n-C4:0), EC 1.1.1.100
   Acetoacetyl-ACP + H+ + Nicotinamide adenine dinucleotide phosphate - reduced ⇌ (3R)-3-Hydroxyacyl-[acyl-carrier protein] + Nicotinamide adenine dinucleotide phosphate  (cytosol)
   Genes: WP_091791095.1 or WP_091791533.1 or WP_091791897.1

2. 3-hydroxyacyl-[acyl-carrier-protein] dehydratase (n-C4:0), EC 4.2.1.58
   (3R)-3-Hydroxyacyl-[acyl-carrier protein] → But-2-enoyl-[acyl-carrier protein] + H2O  (cytosol)
   Genes: WP_091791097.1

3. Enoyl-[acyl-carrier-protein] reductase (NADH) (n-C4:0), EC 2.3.1.-
   But-2-enoyl-[acyl-carrier protein] + H+ + Nicotinamide adenine dinucleotide - reduced → Butyryl-ACP (n-C4:0ACP) + Nicotinamide adenine dinucleotide  (cytosol)
   Genes: WP_091791271.1

4. 3-oxoacyl-[acyl-carrier-protein] synthase (n-C6:0), EC 2.3.1.86
   Butyryl-ACP (n-C4:0ACP) + H+ + Malonyl-[acyl-carrier protein] → 3-Oxohexanoyl-[acyl-carrier protein] + Acyl carrier protein + CO2  (cytosol)
   Genes: WP_091791092.1 or WP_091791096.1

5. 3-oxoacyl-[acyl-carrier-protein] reductase (n-C6:0), EC 2.3.1.86
   3-Oxohexanoyl-[acyl-carrier protein] + H+ + Nicotinamide adenine dinucleotide phosphate - reduced ⇌ (R)-3-Hydroxyhexanoyl-[acyl-carrier protein] + Nicotinamide adenine dinucleotide phosphate  (cytosol)
   Genes: WP_091791095.1 or WP_091791533.1 or WP_091791897.1

6. 3-hydroxyacyl-[acyl-carrier-protein] dehydratase (n-C6:0), EC 4.2.1.59
   (R)-3-Hydroxyhexanoyl-[acyl-carrier protein] → H2O + Trans-Hex-2-enoyl-[acyl-carrier protein]  (cytosol)
   Genes: WP_091791097.1

7. Enoyl-[acyl-carrier-protein] reductase (NADH) (n-C6:0), EC 2.3.1.-
   H+ + Nicotinamide adenine dinucleotide - reduced + Trans-Hex-2-enoyl-[acyl-carrier protein] → Hexanoyl-ACP (n-C6:0ACP) + Nicotinamide adenine dinucleotide  (cytosol)
   Genes: WP_091791271.1

8. 3-oxoacyl-[acyl-carrier-protein] synthase (n-C8:0), EC 2.3.1.86
   H+ + Hexanoyl-ACP (n-C6:0ACP) + Malonyl-[acyl-carrier protein] → 3-Oxooctanoyl-[acyl-carrier protein] + Acyl carrier protein + CO2  (cytosol)
   Genes: WP_091791092.1 or WP_091791096.1

9. 3-oxoacyl-[acyl-carrier-protein] reductase (n-C8:0), EC 2.3.1.86
   3-Oxooctanoyl-[acyl-carrier protein] + H+ + Nicotinamide adenine dinucleotide phosphate - reduced ⇌ (R)-3-Hydroxyoctanoyl-[acyl-carrier protein] + Nicotinamide adenine dinucleotide phosphate  (cytosol)
   Genes: WP_091791095.1 or WP_091791533.1 or WP_091791897.1

10. 3-hydroxyacyl-[acyl-carrier-protein] dehydratase (n-C8:0), EC 4.2.1.59
   (R)-3-Hydroxyoctanoyl-[acyl-carrier protein] → H2O + Trans-Oct-2-enoyl-[acyl-carrier protein]  (cytosol)
   Genes: WP_091791097.1

11. Enoyl-[acyl-carrier-protein] reductase (NADH) (n-C8:0), EC 2.3.1.-
   H+ + Nicotinamide adenine dinucleotide - reduced + Trans-Oct-2-enoyl-[acyl-carrier protein] → Nicotinamide adenine dinucleotide + Octanoyl-ACP (n-C8:0ACP)  (cytosol)
   Genes: WP_091791271.1

12. 3-oxoacyl-[acyl-carrier-protein] synthase (n-C10:0), EC 2.3.1.86
   H+ + Malonyl-[acyl-carrier protein] + Octanoyl-ACP (n-C8:0ACP) → 3-Oxodecanoyl-[acyl-carrier protein] + Acyl carrier protein + CO2  (cytosol)
   Genes: WP_091791092.1 or WP_091791096.1

13. 3-oxoacyl-[acyl-carrier-protein] reductase (n-C10:0), EC 2.3.1.86
   3-Oxodecanoyl-[acyl-carrier protein] + H+ + Nicotinamide adenine dinucleotide phosphate - reduced ⇌ (R)-3-Hydroxydecanoyl-[acyl-carrier protein] + Nicotinamide adenine dinucleotide phosphate  (cytosol)
   Genes: WP_091791095.1 or WP_091791533.1 or WP_091791897.1

14. 3-hydroxyacyl-[acyl-carrier-protein] dehydratase (n-C10:0), EC 4.2.1.59
   (R)-3-Hydroxydecanoyl-[acyl-carrier protein] → H2O + Trans-Dec-2-enoyl-[acyl-carrier protein]  (cytosol)
   Genes: WP_091791097.1

15. Enoyl-[acyl-carrier-protein] reductase (NADH) (n-C10:0), EC 2.3.1.-
   H+ + Nicotinamide adenine dinucleotide - reduced + Trans-Dec-2-enoyl-[acyl-carrier protein] → Decanoyl-ACP (n-C10:0ACP) + Nicotinamide adenine dinucleotide  (cytosol)
   Genes: WP_091791271.1

16. 3-oxoacyl-[acyl-carrier-protein] synthase (n-C12:0), EC 2.3.1.86
   Decanoyl-ACP (n-C10:0ACP) + H+ + Malonyl-[acyl-carrier protein] → 3-Oxododecanoyl-[acyl-carrier protein] + Acyl carrier protein + CO2  (cytosol)
   Genes: WP_091791092.1 or WP_091791096.1

17. 3-oxoacyl-[acyl-carrier-protein] reductase (n-C12:0), EC 2.3.1.86
   3-Oxododecanoyl-[acyl-carrier protein] + H+ + Nicotinamide adenine dinucleotide phosphate - reduced ⇌ (R)-3-Hydroxydodecanoyl-[acyl-carrier protein] + Nicotinamide adenine dinucleotide phosphate  (cytosol)
   Genes: WP_091791095.1 or WP_091791533.1 or WP_091791897.1

18. 3-hydroxyacyl-[acyl-carrier-protein] dehydratase (n-C12:0), EC 4.2.1.59
   (R)-3-Hydroxydodecanoyl-[acyl-carrier protein] → H2O + Trans-Dodec-2-enoyl-[acyl-carrier protein]  (cytosol)
   Genes: WP_091791097.1

19. Enoyl-[acyl-carrier-protein] reductase (NADH) (n-C12:0), EC 2.3.1.-
   H+ + Nicotinamide adenine dinucleotide - reduced + Trans-Dodec-2-enoyl-[acyl-carrier protein] → Dodecanoyl-ACP (n-C12:0ACP) + Nicotinamide adenine dinucleotide  (cytosol)
   Genes: WP_091791271.1

20. 3-oxoacyl-[acyl-carrier-protein] synthase (n-C14:0), EC 2.3.1.86
   Dodecanoyl-ACP (n-C12:0ACP) + H+ + Malonyl-[acyl-carrier protein] → 3-Oxotetradecanoyl-[acyl-carrier protein] + Acyl carrier protein + CO2  (cytosol)
   Genes: WP_091791092.1 or WP_091791096.1

21. 3-oxoacyl-[acyl-carrier-protein] reductase (n-C14:0), EC 2.3.1.86
   3-Oxotetradecanoyl-[acyl-carrier protein] + H+ + Nicotinamide adenine dinucleotide phosphate - reduced ⇌ (R)-3-Hydroxytetradecanoyl-[acyl-carrier protein] + Nicotinamide adenine dinucleotide phosphate  (cytosol)
   Genes: WP_091791095.1 or WP_091791533.1 or WP_091791897.1

22. 3-hydroxyacyl-[acyl-carrier-protein] dehydratase (n-C14:0), EC 4.2.1.59
   (R)-3-Hydroxytetradecanoyl-[acyl-carrier protein] → H2O + Trans-Tetradec-2-enoyl-[acyl-carrier protein]  (cytosol)
   Genes: WP_091791097.1

23. Enoyl-[acyl-carrier-protein] reductase (NADH) (n-C14:0), EC 2.3.1.-
   H+ + Nicotinamide adenine dinucleotide - reduced + Trans-Tetradec-2-enoyl-[acyl-carrier protein] → Myristoyl-ACP (n-C14:0ACP) + Nicotinamide adenine dinucleotide  (cytosol)
   Genes: WP_091791271.1

24. 3-oxoacyl-[acyl-carrier-protein] synthase (n-C16:0), EC 2.3.1.86
   H+ + Malonyl-[acyl-carrier protein] + Myristoyl-ACP (n-C14:0ACP) → 3-Oxohexadecanoyl-[acyl-carrier protein] + Acyl carrier protein + CO2  (cytosol)
   Genes: WP_091791092.1 or WP_091791096.1

25. 3-oxoacyl-[acyl-carrier-protein] reductase (n-C16:0), EC 2.3.1.86
   3-Oxohexadecanoyl-[acyl-carrier protein] + H+ + Nicotinamide adenine dinucleotide phosphate - reduced ⇌ R-3-hydroxypalmitoyl-[acyl-carrier protein] + Nicotinamide adenine dinucleotide phosphate  (cytosol)
   Genes: WP_091791095.1 or WP_091791533.1 or WP_091791897.1

26. 3-hydroxyacyl-[acyl-carrier-protein] dehydratase (n-C16:0), EC 4.2.1.59
   R-3-hydroxypalmitoyl-[acyl-carrier protein] → H2O + Trans-Hexadec-2-enoyl-[acyl-carrier protein]  (cytosol)
   Genes: WP_091791097.1

27. Enoyl-[acyl-carrier-protein] reductase (NADH) (n-C16:0), EC 1.3.1.9
   H+ + Nicotinamide adenine dinucleotide - reduced + Trans-Hexadec-2-enoyl-[acyl-carrier protein] → Nicotinamide adenine dinucleotide + Palmitoyl-ACP (n-C16:0ACP)  (cytosol)
   Genes: WP_091791271.1

28. 3-oxoacyl-[acyl-carrier-protein] synthase (n-C18:0), EC 2.3.1.41
   H+ + Malonyl-[acyl-carrier protein] + Palmitoyl-ACP (n-C16:0ACP) → 3-Oxooctadecanoyl-[acyl-carrier protein] + Acyl carrier protein + CO2  (cytosol)
   Genes: WP_091791092.1 or WP_091791096.1

29. 3-oxoacyl-[acyl-carrier-protein] reductase (n-C18:0), EC 1.1.1.100
   3-Oxooctadecanoyl-[acyl-carrier protein] + H+ + Nicotinamide adenine dinucleotide phosphate - reduced ⇌ (R)-3-Hydroxyoctadecanoyl-[acyl-carrier protein] + Nicotinamide adenine dinucleotide phosphate  (cytosol)
   Genes: WP_091791095.1 or WP_091791533.1 or WP_091791897.1

30. 3-hydroxyacyl-[acyl-carrier-protein] dehydratase (n-C18:0), EC 4.2.1.61
   (R)-3-Hydroxyoctadecanoyl-[acyl-carrier protein] → H2O + Trans-octadec-2-enoyl-[acyl-carrier protein]  (cytosol)
   Genes: WP_091791097.1

31. Enoyl-[acyl-carrier-protein] reductase (NADH) (n-C18:0), EC 1.3.1.9
   H+ + Nicotinamide adenine dinucleotide - reduced + Trans-octadec-2-enoyl-[acyl-carrier protein] → Nicotinamide adenine dinucleotide + Octadecanoyl-ACP (n-C18:0ACP)  (cytosol)
   Genes: WP_091791271.1

32. Acyl-[acyl-carrier-protein] synthetase (n-C14:0), EC 6.2.1.20
   Acyl carrier protein + ATP + Tetradecanoate (n-C14:0) → AMP + Myristoyl-ACP (n-C14:0ACP) + Diphosphate  (cytosol)

33. Acyl-[acyl-carrier-protein] synthetase  (n-C16:0), EC 6.2.1.20
   Acyl carrier protein + ATP + Hexadecanoate (n-C16:0) → AMP + Palmitoyl-ACP (n-C16:0ACP) + Diphosphate  (cytosol)

34. Acyl-[acyl-carrier-protein] synthetase  (n-C16:1)
   Acyl carrier protein + ATP + Hexadecenoate (n-C16:1) → AMP + Cis-hexadec-9-enoyl-[acyl-carrier protein] (n-C16:1) + Diphosphate  (cytosol)

35. 3-oxoacyl-[acyl-carrier-protein] synthase (n-C18:1), EC 2.3.1.179
   H+ + Cis-hexadec-9-enoyl-[acyl-carrier protein] (n-C16:1) + Malonyl-[acyl-carrier protein] → 3-oxo-cis-vacc-11-enoyl-[acyl-carrier protein] + Acyl carrier protein + CO2  (cytosol)
   Genes: WP_091791092.1 or WP_091791096.1

36. 3-oxoacyl-[acyl-carrier-protein] reductase (n-C18:1), EC 1.1.1.100
   3-oxo-cis-vacc-11-enoyl-[acyl-carrier protein] + H+ + Nicotinamide adenine dinucleotide phosphate - reduced → (R)-3-hydroxy-cis-vacc-11-enoyl-[acyl-carrier protein] + Nicotinamide adenine dinucleotide phosphate  (cytosol)
   Genes: WP_091791095.1 or WP_091791533.1 or WP_091791897.1

37. 3-hydroxyacyl-[acyl-carrier-protein] dehydratase (n-C18:1), EC 4.2.1.61
   (R)-3-hydroxy-cis-vacc-11-enoyl-[acyl-carrier protein] → H2O + Trans-3-cis-11-vacceoyl-[acyl-carrier protein]  (cytosol)
   Genes: WP_091791097.1

38. Enoyl-[acyl-carrier-protein] reductase (NADH) (n-C18:1), EC 1.3.1.9
   H+ + Nicotinamide adenine dinucleotide - reduced + Trans-3-cis-11-vacceoyl-[acyl-carrier protein] → Nicotinamide adenine dinucleotide + Cis-octadec-11-enoyl-[acyl-carrier protein] (n-C18:1)  (cytosol)
   Genes: WP_091791271.1

39. Acyl-[acyl-carrier-protein] synthetase  (n-C18:1)
   Acyl carrier protein + ATP + Octadecenoate (n-C18:1) → AMP + Cis-octadec-11-enoyl-[acyl-carrier protein] (n-C18:1) + Diphosphate  (cytosol)

40. Trans-2-decenoyl-ACP isomerase
   Trans-Dec-2-enoyl-[acyl-carrier protein] ⇌ Cis-dec-3-enoyl-[acyl-carrier protein] (n-C10:1)  (cytosol)

41. 3-oxoacyl-[acyl-carrier-protein] synthase (n-C12:1), EC 2.3.1.41
   Cis-dec-3-enoyl-[acyl-carrier protein] (n-C10:1) + H+ + Malonyl-[acyl-carrier protein] → 3-oxo-cis-dodec-5-enoyl-[acyl-carrier protein] + Acyl carrier protein + CO2  (cytosol)
   Genes: WP_091791092.1 or WP_091791096.1

42. 3-oxoacyl-[acyl-carrier-protein] reductase (n-C12:1), EC 1.1.1.100
   3-oxo-cis-dodec-5-enoyl-[acyl-carrier protein] + H+ + Nicotinamide adenine dinucleotide phosphate - reduced → (R)-3-hydroxy-cis-dodec-5-enoyl-[acyl-carrier protein] + Nicotinamide adenine dinucleotide phosphate  (cytosol)
   Genes: WP_091791095.1 or WP_091791533.1 or WP_091791897.1

43. 3-hydroxyacyl-[acyl-carrier-protein] dehydratase (n-C12:1), EC 4.2.1.61
   (R)-3-hydroxy-cis-dodec-5-enoyl-[acyl-carrier protein] → H2O + Trans-3-cis-5-dodecenoyl-[acyl-carrier protein]  (cytosol)
   Genes: WP_091791097.1

44. Enoyl-[acyl-carrier-protein] reductase (NADH) (n-C12:1), EC 1.3.1.9
   H+ + Nicotinamide adenine dinucleotide - reduced + Trans-3-cis-5-dodecenoyl-[acyl-carrier protein] → Cis-dodec-5-enoyl-[acyl-carrier protein] (n-C12:1) + Nicotinamide adenine dinucleotide  (cytosol)
   Genes: WP_091791271.1

45. 3-oxoacyl-[acyl-carrier-protein] synthase (n-C14:1), EC 2.3.1.41
   Cis-dodec-5-enoyl-[acyl-carrier protein] (n-C12:1) + H+ + Malonyl-[acyl-carrier protein] → 3-oxo-cis-myristol-7-eoyl-[acyl-carrier protein] + Acyl carrier protein + CO2  (cytosol)
   Genes: WP_091791092.1 or WP_091791096.1

46. 3-oxoacyl-[acyl-carrier-protein] reductase (n-C14:1), EC 1.1.1.100
   3-oxo-cis-myristol-7-eoyl-[acyl-carrier protein] + H+ + Nicotinamide adenine dinucleotide phosphate - reduced → (R)-3-hydroxy-cis-myristol-7-eoyl-[acyl-carrier protein] + Nicotinamide adenine dinucleotide phosphate  (cytosol)
   Genes: WP_091791095.1 or WP_091791533.1 or WP_091791897.1

47. 3-hydroxyacyl-[acyl-carrier-protein] dehydratase (n-C14:1), EC 4.2.1.61
   (R)-3-hydroxy-cis-myristol-7-eoyl-[acyl-carrier protein] → H2O + Trans-3-cis-7-myristoleoyl-[acyl-carrier protein]  (cytosol)
   Genes: WP_091791097.1

48. Enoyl-[acyl-carrier-protein] reductase (NADH) (n-C14:1), EC 1.3.1.9
   H+ + Nicotinamide adenine dinucleotide - reduced + Trans-3-cis-7-myristoleoyl-[acyl-carrier protein] → Nicotinamide adenine dinucleotide + Cis-tetradec-7-enoyl-[acyl-carrier protein] (n-C14:1)  (cytosol)
   Genes: WP_091791271.1

49. 3-oxoacyl-[acyl-carrier-protein] synthase (n-C16:1), EC 2.3.1.41
   H+ + Malonyl-[acyl-carrier protein] + Cis-tetradec-7-enoyl-[acyl-carrier protein] (n-C14:1) → 3-oxo-cis-palm-9-eoyl-[acyl-carrier protein] + Acyl carrier protein + CO2  (cytosol)
   Genes: WP_091791092.1 or WP_091791096.1

50. 3-oxoacyl-[acyl-carrier-protein] reductase (n-C16:1), EC 1.1.1.100
   3-oxo-cis-palm-9-eoyl-[acyl-carrier protein] + H+ + Nicotinamide adenine dinucleotide phosphate - reduced → (R)-3-hydroxy-cis-palm-9-eoyl-[acyl-carrier protein] + Nicotinamide adenine dinucleotide phosphate  (cytosol)
   Genes: WP_091791095.1 or WP_091791533.1 or WP_091791897.1

51. 3-hydroxyacyl-[acyl-carrier-protein] dehydratase (n-C16:1), EC 4.2.1.61
   (R)-3-hydroxy-cis-palm-9-eoyl-[acyl-carrier protein] → H2O + Trans-3-cis-9-palmitoleoyl-[acyl-carrier protein]  (cytosol)
   Genes: WP_091791097.1

52. Enoyl-[acyl-carrier-protein] reductase (NADH) (n-C16:1), EC 1.3.1.9
   H+ + Nicotinamide adenine dinucleotide - reduced + Trans-3-cis-9-palmitoleoyl-[acyl-carrier protein] → Cis-hexadec-9-enoyl-[acyl-carrier protein] (n-C16:1) + Nicotinamide adenine dinucleotide  (cytosol)
   Genes: WP_091791271.1

53. D-alanine-D-alanine ligase (reversible), EC 6.3.2.4
   2 D-Alanine + ATP ⇌ ADP + D-Alanyl-D-alanine + H+ + Phosphate  (cytosol)
   Genes: WP_091791251.1 or WP_091792124.1

54. UDP-N-acetylmuramoyl-L-alanyl-D-glutamyl-meso-2,6-diaminopimeloyl-D-alanyl-D-alanine synthetase, EC 6.3.2.10
   D-Alanyl-D-alanine + ATP + UDP-N-acetylmuramoyl-L-alanyl-D-gamma-glutamyl-meso-2,6-diaminopimelate → ADP + H+ + Phosphate + UDP-N-acetylmuramoyl-L-alanyl-D-glutamyl-meso-2,6-diaminopimeloyl-D-alanyl-D-alanine  (cytosol)
   Genes: WP_091792130.1

55. Phospho-N-acetylmuramoyl-pentapeptide-transferase (meso-2,6-diaminopimelate), EC 2.7.8.13
   Undecaprenyl phosphate + UDP-N-acetylmuramoyl-L-alanyl-D-glutamyl-meso-2,6-diaminopimeloyl-D-alanyl-D-alanine → Undecaprenyl-diphospho-N-acetylmuramoyl-L-alanyl-D-glutamyl-meso-2,6-diaminopimeloyl-D-alanyl-D-alanine + UMP  (cytosol)
   Genes: WP_091792129.1

56. UDP-N-acetylglucosamine-N-acetylmuramyl-(pentapeptide)pyrophosphoryl-undecaprenol N-acetylglucosamine transferase, EC 2.4.1.227
   UDP-N-acetyl-D-glucosamine + Undecaprenyl-diphospho-N-acetylmuramoyl-L-alanyl-D-glutamyl-meso-2,6-diaminopimeloyl-D-alanyl-D-alanine → H+ + Undecaprenyl-diphospho-N-acetylmuramoyl-(N-acetylglucosamine)-L-ala-D-glu-meso-2,6-diaminopimeloyl-D-ala-D-ala + UDP  (cytosol)
   Genes: WP_091792126.1

57. Fatty-acid-CoA thioesterase (tetradecanoate), EC 3.1.2.2
   H2O + Tetradecanoyl-CoA (n-C14:0CoA) → Coenzyme A + H+ + Tetradecanoate (n-C14:0)  (cytosol)
   Genes: WP_091792079.1

58. Fatty-acid-CoA thioesterase (hexadecanoate), EC 3.1.2.22
   H2O + Palmitoyl-CoA (n-C16:0CoA) → Coenzyme A + H+ + Hexadecanoate (n-C16:0)  (cytosol)
   Genes: WP_091792079.1

59. Fatty-acid-CoA thioesterase (octadecenoate)
   H2O + Octadecenoyl-CoA (n-C18:1CoA) → Coenzyme A + H+ + Octadecenoate (n-C18:1)  (cytosol)

60. Fatty-acid-CoA thioesterase (octanoate)
   H2O + Octanoyl-CoA (n-C8:0CoA) → Coenzyme A + H+ + Octanoate (n-C8:0)  (cytosol)

61. Fatty-acid-CoA ligase (dodecanoate transport via vectoral Co-A coupling)
   ATP [cytosol] + Coenzyme A [cytosol] + Dodecanoate (n-C12:0) [periplasm] + H+ [periplasm] → AMP [cytosol] + Dodecanoyl-CoA (n-C12:0CoA) [cytosol] + H+ [cytosol] + Diphosphate [cytosol]

62. Fatty-acid-CoA ligase (tetradecenoate transport via vectoral Co-A coupling)
   ATP [cytosol] + Coenzyme A [cytosol] + H+ [periplasm] + Tetradecenoate (n-C14:1) [periplasm] → AMP [cytosol] + H+ [cytosol] + Diphosphate [cytosol] + Tetradecenoyl-CoA (n-C14:1CoA) [cytosol]

63. Fatty-acid-CoA ligase (hexadecenoate transport via vectoral Co-A coupling)
   ATP [cytosol] + Coenzyme A [cytosol] + H+ [periplasm] + Hexadecenoate (n-C16:1) [periplasm] → AMP [cytosol] + H+ [cytosol] + Hexadecenoyl-CoA (n-C16:1CoA) [cytosol] + Diphosphate [cytosol]

64. Fatty-acid-CoA thioesterase (hexadecenoate)
   H2O + Hexadecenoyl-CoA (n-C16:1CoA) → Coenzyme A + H+ + Hexadecenoate (n-C16:1)  (cytosol)
   Genes: WP_091792079.1

65. Glucosamine-1-phosphate N-acetyltransferase, EC 2.3.1.157
   Acetyl-CoA + D-Glucosamine 1-phosphate → N-Acetyl-D-glucosamine 1-phosphate + Coenzyme A + H+  (cytosol)
   Genes: WP_091792274.1

66. UDP-N-acetylglucosamine diphosphorylase, EC 2.7.7.23
   N-Acetyl-D-glucosamine 1-phosphate + H+ + UTP → Diphosphate + UDP-N-acetyl-D-glucosamine  (cytosol)
   Genes: WP_091792274.1

67. UDP-N-acetylglucosamine 1-carboxyvinyltransferase, EC 2.5.1.7
   Phosphoenolpyruvate + UDP-N-acetyl-D-glucosamine → Phosphate + UDP-N-acetyl-3-O-(1-carboxyvinyl)-D-glucosamine  (cytosol)
   Genes: WP_091791339.1

68. UDP-N-acetylenolpyruvoylglucosamine reductase, EC 1.3.1.98
   H+ + Nicotinamide adenine dinucleotide phosphate - reduced + UDP-N-acetyl-3-O-(1-carboxyvinyl)-D-glucosamine → Nicotinamide adenine dinucleotide phosphate + UDP-N-acetylmuramate  (cytosol)
   Genes: WP_091791270.1

69. UDP-N-acetylmuramoyl-L-alanine synthetase, EC 6.3.2.8
   L-Alanine + ATP + UDP-N-acetylmuramate → ADP + H+ + Phosphate + UDP-N-acetylmuramoyl-L-alanine  (cytosol)
   Genes: WP_091792125.1

70. UDP-N-acetylmuramoyl-L-alanyl-D-glutamate synthetase, EC 6.3.2.9
   ATP + D-Glutamate + UDP-N-acetylmuramoyl-L-alanine → ADP + H+ + Phosphate + UDP-N-acetylmuramoyl-L-alanyl-D-glutamate  (cytosol)
   Genes: WP_091792128.1

71. UDP-N-acetylmuramoyl-L-alanyl-D-glutamyl-meso-2,6-diaminopimelate synthetase, EC 6.3.2.13
   Meso-2,6-Diaminoheptanedioate + ATP + UDP-N-acetylmuramoyl-L-alanyl-D-glutamate → ADP + H+ + Phosphate + UDP-N-acetylmuramoyl-L-alanyl-D-gamma-glutamyl-meso-2,6-diaminopimelate  (cytosol)
   Genes: WP_091791603.1 or WP_091791740.1

72. Glutamine-fructose-6-phosphate transaminase, EC 2.6.1.16
   D-Fructose 6-phosphate + L-Glutamine → D-Glucosamine 6-phosphate + L-Glutamate  (cytosol)
   Genes: WP_091790976.1

73. Phosphoglucosamine mutase, EC 5.4.2.10
   D-Glucosamine 1-phosphate ⇌ D-Glucosamine 6-phosphate  (cytosol)
   Genes: WP_091790950.1

74. Glutamate racemase, EC 5.1.1.3
   D-Glutamate ⇌ L-Glutamate  (cytosol)
   Genes: WP_091790728.1

75. Murein D,D-carboxypeptidase (murein5p3p) (periplasm), EC 3.4.16.4
   H2O + Two linked disacharide pentapeptide and tripeptide murein units (uncrosslinked, middle of chain) → D-Alanine + Two linked disacharide tetrapeptide and tripeptide murein units (uncrosslinked, middle of chain)  (extracellular space)
   Genes: WP_091791610.1

76. Myo-inositol 1-phosphatase, EC 3.1.3.25
   H2O + 1D-myo-Inositol 1-phosphate → Myo-Inositol + Phosphate  (cytosol)
   Genes: WP_091791780.1

77. Murein polymerizing transglycosylase
   2 Undecaprenyl-diphospho-N-acetylmuramoyl-(N-acetylglucosamine)-L-ala-D-glu-meso-2,6-diaminopimeloyl-D-ala-D-ala → 2 H+ + Two linked disacharide pentapeptide murein units (uncrosslinked, middle of chain) + 2 Undecaprenyl diphosphate  (extracellular space)
   Genes: WP_091790708.1

78. Murein crosslinking transpeptidase 1A:(A2pm->D-ala) (periplasm)
   Two linked disacharide pentapeptide murein units (uncrosslinked, middle of chain) → D-Alanine + Two disacharide linked murein units, pentapeptide crosslinked tetrapeptide (A2pm->D-ala) (middle of chain)  (extracellular space)
   Genes: WP_091790708.1

79. Murein D,D-carboxypeptidase (murein5px4p) (periplasm), EC 3.4.16.4
   H2O + Two disacharide linked murein units, pentapeptide crosslinked tetrapeptide (A2pm->D-ala) (middle of chain) → D-Alanine + Two disacharide linked murein units, tetrapeptide corsslinked tetrapeptide (A2pm->D-ala) (middle of chain)  (extracellular space)
   Genes: WP_091791610.1

80. Murein crosslinking transpeptidase 1B:(A2pm->A2pm) (periplasm)
   Two linked disacharide pentapeptide murein units (uncrosslinked, middle of chain) → D-Alanyl-D-alanine + Two disacharide linked murein units, pentapeptide corsslinked tripeptide (A2pm->A2pm) (middle of chain)  (extracellular space)
   Genes: WP_091790708.1

81. Murein D,D-carboxypeptidase (murein5p5p) (periplasm), EC 3.4.16.4
   H2O + Two linked disacharide pentapeptide murein units (uncrosslinked, middle of chain) → D-Alanine + Two linked disacharide pentapeptide and tetrapeptide murein units (uncrosslinked, middle of chain)  (extracellular space)
   Genes: WP_091791610.1

82. Murein D,D-carboxypeptidase (murein5p4p) (periplasm), EC 3.4.16.4
   H2O + Two linked disacharide pentapeptide and tetrapeptide murein units (uncrosslinked, middle of chain) → D-Alanine + Two linked disacharide tetrapeptide murein units (uncrosslinked, middle of chain)  (extracellular space)
   Genes: WP_091791610.1

83. Murein polymerizing transglycosylase 2 (three linked units)
   Two linked disacharide pentapeptide murein units (uncrosslinked, middle of chain) + Undecaprenyl-diphospho-N-acetylmuramoyl-(N-acetylglucosamine)-L-ala-D-glu-meso-2,6-diaminopimeloyl-D-ala-D-ala → H+ + Three linked disacharide pentapeptide murein units (uncrosslinked, middle of chain) + Undecaprenyl diphosphate  (extracellular space)
   Genes: WP_091790708.1

84. Murein crosslinking transpeptidase 1A:(A2pm->D-ala) (periplasm)
   Three linked disacharide pentapeptide murein units (uncrosslinked, middle of chain) → 2 D-Alanine + Three disacharide linked murein units (pentapeptide crosslinked tetrapeptide (A2pm->D-ala) tetrapeptide corsslinked tetrapeptide (A2pm->D-ala)) (middle of chain)  (extracellular space)
   Genes: WP_091790708.1

85. Murein D,D-carboxypeptidase (murein5px4px4p) (periplasm), EC 3.4.16.4
   H2O + Three disacharide linked murein units (pentapeptide crosslinked tetrapeptide (A2pm->D-ala) tetrapeptide corsslinked tetrapeptide (A2pm->D-ala)) (middle of chain) → D-Alanine + Three disacharide linked murein units (tetrapeptide crosslinked tetrapeptide (A2pm->D-ala) & tetrapeptide corsslinked tetrapeptide (A2pm->D-ala)) (middle of chain)  (extracellular space)
   Genes: WP_091791610.1

86. Undecaprenyl-diphosphatase (periplasm)
   H2O + Undecaprenyl diphosphate → H+ + Phosphate + Undecaprenyl phosphate  (extracellular space)
   Genes: WP_091792293.1

87. Undecaprenyl-diphosphatase
   H2O + Undecaprenyl diphosphate → H+ + Phosphate + Undecaprenyl phosphate  (cytosol)
   Genes: WP_091792293.1

Genes: WP_091791097.1, WP_091791095.1, WP_091791533.1, WP_091791897.1, WP_091791092.1, WP_091791096.1, WP_091791251.1, WP_091792124.1, WP_091791271.1, WP_091792079.1, WP_091792274.1, WP_091790976.1, WP_091790728.1, WP_091790708.1, WP_091791610.1, WP_091791780.1, WP_091792129.1, WP_091790950.1, WP_091791603.1, WP_091791740.1, WP_091791339.1, WP_091792126.1, WP_091792128.1, WP_091792125.1, WP_091791270.1, WP_091792293.1, WP_091792130.1